Path2Models BMID000000141755: Porphyrin and chlorophyll metabolism
Organism: Vanderwaltozyma polyspora (strain ATCC 22028 / DSM 70294)
18 reactions and 16 genes.
The model assigns no subsystems; reactions are grouped by the KEGG pathway of their KEGG reaction, so a group may be only a fragment of its pathway. Arrows are two-way because the pipeline did not curate directions.

- H(+) + glycine + succinyl-CoA(5-) ⇌ CoA + CO(2) + 5-aminolevulinate in the intracellular. succinyl-CoA:glycine C-succinyltransferase (decarboxylating) (EC 2.3.1.37), encoded by HEM1 [Kpol_1031p56].
- H(+) + 2 H2O + porphobilinogen(1-) ⇌ 2 5-aminolevulinate in the intracellular. 5-aminolevulinate hydro-lyase (adding 5-aminolevulinate and cyclizing; porphobilinogen-forming) (EC 4.2.1.24), encoded by HEM2 [Kpol_257p3].
- 2 H(+) + dioxygen + coproporphyrinogen III(4-) ⇌ 2 CO(2) + 2 H2O + protoporphyrinogen(2-) in the intracellular. Coproporphyrinogen:oxygen oxidoreductase(decarboxylating) (EC 1.3.3.3), encoded by HEM13 [Kpol_1052p17].
- 4 H(+) + uroporphyrinogen III(8-) ⇌ 4 CO(2) + coproporphyrinogen III(4-) in the intracellular. Uroporphyrinogen-III carboxy-lyase (EC 4.1.1.37), encoded by HEM12 [Kpol_1071p16].
- 4 H(+) + uroporphyrinogen I ⇌ 4 CO(2) + coproporphyrinogen I in the intracellular. Uroporphyrinogen I carboxy-lyase (EC 4.1.1.37), encoded by HEM12 [Kpol_1071p16].
- 2 CO(2) + 2 5'-deoxyadenosine + protoporphyrinogen(2-) + 2 L-methionine zwitterion ⇌ 2 S-adenosyl-L-methionine + coproporphyrinogen III(4-) in the intracellular. coproporphyrinogen-III:S-adenosyl-L-methionine oxidoreductase(decarboxylating) (EC 1.3.99.22), encoded by HEM13 [Kpol_1052p17].
- H(+) + 2 S-adenosyl-L-homocysteine + dihydrosirohydrochlorin ⇌ 2 S-adenosyl-L-methionine + uroporphyrinogen III(8-) in the intracellular. S-adenosyl-L-methionine:uroporphyrin-III C-methyltransferase (EC 2.1.1.107), encoded by MET1 [Kpol_526p52].
- H2O + uroporphyrinogen III(8-) ⇌ preuroporphyrinogen(8-) in the intracellular. Hydroxymethylbilane hydro-lyase(cyclizing) (EC 4.2.1.75), encoded by HEM4 [Kpol_1064p43].
- H2O + 4 porphobilinogen(1-) ⇌ 4 NH4(+) + preuroporphyrinogen(8-) in the intracellular. porphobilinogen:(4-[2-carboxyethyl]-3-[carboxymethyl]pyrrol-2-yl)methyltransferase (hydrolysing) (EC 2.5.1.61, 4.2.1.24, 4.3.1.8), encoded by HEM3 [Kpol_1031p58].
- 3 hydrogen peroxide + Protoporphyrin ⇌ protoporphyrinogen(2-) + 3 dioxygen in the intracellular. protoporphyrinogen-IX:oxygen oxidoreductase (EC 1.3.3.4), encoded by HEM14 [Kpol_1062p59].
- Protoporphyrin + 3 Menaquinol ⇌ protoporphyrinogen(2-) + 3 Menaquinone in the intracellular. protoporphyrinogen IX:menaquinone oxidoreductase (EC 1.3.5.3), encoded by HEM14 [Kpol_1062p59].
- holocytochrome c ⇌ heme b + Apocytochrome c in the intracellular. Cytochrome c apocytochrome-c-lyase (EC 4.4.1.17), encoded by CYC3 [Kpol_1058p50] or CYT2 [Kpol_461p20].
- H2O + heme b + Farnesyl diphosphate ⇌ diphosphate(3-) + ferroheme o in the intracellular. protoheme IX farnesyltransferase (EC 2.5.1.-), encoded by COX10 [Kpol_1064p24].
- ferroheme o ⇌ heme a in the intracellular. R07412, encoded by COX15 [Kpol_526p22].
- ATP + L-glutamate + tRNA(Glu) ⇌ diphosphate(3-) + AMP + L-glutamyl-tRNA(Glu) in the intracellular. L-glutamate:tRNA(Glu) ligase (AMP-forming) (EC 6.1.1.17, 6.1.1.24), encoded by MSE1 [Kpol_1044p12] or GUS1 [Kpol_507p8].
- 2 H(+) + heme b ⇌ Fe(2+) + Protoporphyrin in the intracellular. protoheme ferro-lyase (protoporphyrin-forming) (EC 4.99.1.1), encoded by HEM15 [Kpol_1035p8].
- H(+) + 2 H(+) + siroheme ⇌ Fe(2+) + sirohydrochlorin in the intracellular. S-Adenosyl-L-methionine:uroporphyrin-III C-methyltransferase (EC 4.99.1.4), encoded by MET8 [Kpol_530p45].
- H(+) + NADH(2-) + sirohydrochlorin ⇌ NAD(+) + dihydrosirohydrochlorin in the intracellular. S-Adenosyl-L-methionine:uroporphyrin-III C-methyltransferase (EC 1.3.1.76, 2.1.1.107), encoded by MET8 [Kpol_530p45].

Genes: HEM1, HEM13, CYC3, CYT2, COX10, HEM15, HEM14, HEM12, HEM4, MET1, HEM3, HEM2, MSE1, GUS1, MET8, COX15